Isopentenyl diphosphate biosynthesis via DXP pathway in Rhodococcus wratislaviensis NBRC 100605

Class: Isoprenoid biosynthesis. Proteins placed by automatic annotation (unreviewed entries).

Sub-pathway: isopentenyl diphosphate from 1-deoxy-D-xylulose 5-phosphate
Step 1 of 6: 1-deoxy-D-xylulose-5-phosphate reductoisomerase (EC 1.1.1.267). Genes: dxr (RW1_097_02810, X0RJW0)
  2-C-methyl-D-erythritol 4-phosphate + NADP(+) = 1-deoxy-D-xylulose 5-phosphate + NADPH + H(+) [RHEA:13717]
Step 2 of 6: 2-C-methyl-D-erythritol 4-phosphate cytidylyltransferase (EC 2.7.7.60). Genes: ispD (RW1_093_03620, X0QE53)
  2-C-methyl-D-erythritol 4-phosphate + CTP + H(+) = 4-CDP-2-C-methyl-D-erythritol + diphosphate [RHEA:13429]
Step 3 of 6: 4-(cytidine 5'-diphospho)-2-C-methyl-D-erythritol kinase (EC 2.7.1.148). Genes: ispE (RW1_095_02820, X0Q3A2)
  4-CDP-2-C-methyl-D-erythritol + ATP = 4-CDP-2-C-methyl-D-erythritol 2-phosphate + ADP + H(+) [RHEA:18437]
Step 4 of 6: 2-C-methyl-D-erythritol 2,4-cyclodiphosphate synthase (EC 4.6.1.12). Genes: ispF (RW1_093_03610, X0QG52)
  4-CDP-2-C-methyl-D-erythritol 2-phosphate = 2-C-methyl-D-erythritol 2,4-cyclic diphosphate + CMP [RHEA:23864]
Step 5 of 6: (E)-4-hydroxy-3-methylbut-2-enyl-diphosphate synthase (flavodoxin) (EC 1.17.7.3). Genes: ispG (RW1_097_02830, X0QIN9)
  (2E)-4-hydroxy-3-methylbut-2-enyl diphosphate + oxidized [flavodoxin] + H2O + 2 H(+) = 2-C-methyl-D-erythritol 2,4-cyclic diphosphate + reduced [flavodoxin] [RHEA:43604]
Step 6 of 6: 4-hydroxy-3-methylbut-2-enyl diphosphate reductase (EC 1.17.7.4). Genes: ispH (RW1_018_00660, X0PQS1)
  dimethylallyl diphosphate + 2 oxidized [2Fe-2S]-[ferredoxin] + H2O = (2E)-4-hydroxy-3-methylbut-2-enyl diphosphate + 2 reduced [2Fe-2S]-[ferredoxin] + 2 H(+) [RHEA:24825]
  isopentenyl diphosphate + 2 oxidized [2Fe-2S]-[ferredoxin] + H2O = (2E)-4-hydroxy-3-methylbut-2-enyl diphosphate + 2 reduced [2Fe-2S]-[ferredoxin] + 2 H(+) [RHEA:24488]
